A KEGG organism pathway
Organism: Pteropus vampyrus (large flying fox) (Eukaryotes > Animals > Mammals > Chiroptera)
Genes are placed on KEGG's reference pathway by orthology. The organism may not use every step.

Interactions and regulation (reference wiring, genes placed by orthology):
* Calcium cation activates PRKCA/PRKCG/105308818 [PRKCB].
* Acetylcholine activates CHRM2, CHRM4, 105307287 [CHRNA7], CHRM1/CHRM3/CHRM5, CHRM5, CHRM3, CHRM1 and CHRNA4 group (CHRNA4, CHRNB2, CHRNA3, CHRNB4, CHRNA6, 105307287 [CHRNA7]).
* CHRM2 activates GNAI2 group (GNAI2, GNAI1, GNAI3, GNAO1, GNB1, GNB2, GNB3, GNB4, GNB5, GNG2, GNG3, GNG4, GNG5, GNG8, GNG10, GNG11, GNG12, GNG14, GNG13, GNGT1, GNGT2, 105310269 [GNG7]).
* GNAI2 group inhibits CACNA1A/CACNA1B.
* CHRM4 activates GNAI2 group.
* CHRM1 activates GNA11/105302452 [GNAQ].
* GNA11/105302452 [GNAQ] activates PLCB2 group (PLCB2, PLCB3, PLCB4, PLCB1).
* PLCB2 group activates D-myo-Inositol 1,4,5-trisphosphate and Diacylglycerol.
* Diacylglycerol activates PRKCA/PRKCG/105308818 [PRKCB].
* D-myo-Inositol 1,4,5-trisphosphate activates ITPR1/ITPR2/ITPR3.
* CHRM3 activates GNA11/105302452 [GNAQ].
* CHRM5 activates GNA11/105302452 [GNAQ].
* GNAI2 group activates KCNJ3/KCNJ6 and PIK3CG/PIK3R5/PIK3R6.
* GNAI2 group inhibits ADCY2 group (ADCY2, ADCY3, ADCY4, ADCY5, ADCY6, ADCY7, ADCY8, ADCY9, 105308299 [ADCY1]).
* PIK3CG/PIK3R5/PIK3R6 indirectly activates HRAS/KRAS/NRAS.
* HRAS/KRAS/NRAS indirectly activates MAP2K1.
* MAP2K1 activates MAPK1/MAPK3 by phosphorylation.
* MAPK1/MAPK3 activates FOS.
* ADCY2 group activates 3',5'-Cyclic AMP.
* 3',5'-Cyclic AMP activates PRKACB/PRKACA.
* PRKACB/PRKACA activates Sodium cation/Calcium cation.
* PRKACB/PRKACA activates ADCY2 group.
* PRKACB/PRKACA indirectly activates MAPK1/MAPK3.
* Sodium cation/Calcium cation activates CAMK2G group (CAMK2G, CAMK2A, CAMK2D, CAMK2B, CAMK4) and FYN.
* FYN activates PIK3CD group (PIK3CD, PIK3CA, PIK3CB, PIK3R2, PIK3R1, 105297140 [PIK3R1_2_3]).
* PIK3CD group activates AKT3/AKT1/105300159 [AKT] by phosphorylation.
* AKT3/AKT1/105300159 [AKT] activates BCL2.
* CAMK2G group indirectly activates MAPK1/MAPK3.
* MAPK1/MAPK3 indirectly activates CREB1 group (CREB1, ATF4, CREB3L1, CREB3L2, CREB3L4, CREB3, CREB3L3, 105293217 [CREB5]).
* CHRNA4 group activates JAK2.
* JAK2 activates PIK3CD group.

Genes:
* KCNJ4 (105288254): inward rectifier potassium channel 4 [K04998]
* CHRM5 (105288600): muscarinic acetylcholine receptor M5 [K04133]
* GNB5 (105288758): guanine nucleotide-binding protein subunit beta-5 [K04539]
* PLCB2 (105288781): 1-phosphatidylinositol 4,5-bisphosphate phosphodiesterase beta-2 [K05858; EC 3.1.4.11]
* ADCY5 (105288850): adenylate cyclase type 5 [K08045; EC 4.6.1.1]
* CAMK2G (105288866): calcium/calmodulin-dependent protein kinase type II subunit gamma isoform X2 [K04515; EC 2.7.11.17]
* SLC18A3 (105288946): vesicular acetylcholine transporter [K14636]
* CHAT (105288947): choline O-acetyltransferase [K00623; EC 2.3.1.6]
* PRKACB (105289063): cAMP-dependent protein kinase catalytic subunit beta isoform X1 [K04345; EC 2.7.11.11]
* GNG5 (105289068): guanine nucleotide-binding protein G(I)/G(S)/G(O) subunit gamma-5 [K04542]
* MAPK1 (105289326): mitogen-activated protein kinase 1 isoform X2 [K04371; EC 2.7.11.24]
* ADCY3 (105289813): adenylate cyclase type 3 [K08043; EC 4.6.1.1]
* CHRM4 (105290017): muscarinic acetylcholine receptor M4 [K04132]
* CREB3L1 (105290070): cyclic AMP-responsive element-binding protein 3-like protein 1 isoform X1 [K09048]
* PIK3R5 (105291261): phosphoinositide 3-kinase regulatory subunit 5 isoform X1 [K21290]
* PIK3R6 (105291351): phosphoinositide 3-kinase regulatory subunit 6 [K21290]
* KCNJ3 (105291464): G protein-activated inward rectifier potassium channel 1 isoform X1 [K04997]
* CREB3L2 (105291624): cyclic AMP-responsive element-binding protein 3-like protein 2 [K09048]
* CHRM2 (105291625): muscarinic acetylcholine receptor M2 [K04130]
* GNAO1 (105292074): guanine nucleotide-binding protein G(o) subunit alpha [K04534]
* ADCY7 (105292087): adenylate cyclase type 7 isoform X1 [K08047; EC 4.6.1.1]
* BCL2 (105292717): apoptosis regulator Bcl-2 isoform X2 [K02161]
* 105293217: cyclic AMP-responsive element-binding protein 5 [K09047]
* KRAS (105294059): GTPase KRas isoform X2 [K07827]
* ITPR2 (105294112): inositol 1,4,5-trisphosphate receptor type 2 [K04959]
* GNG11 (105294373): guanine nucleotide-binding protein G(I)/G(S)/G(O) subunit gamma-11 [K04546]
* GNGT1 (105294383): guanine nucleotide-binding protein G(T) subunit gamma-T1 [K04548]
* GNAI2 (105295155): guanine nucleotide-binding protein G(i) subunit alpha-2 [K04630]
* ITPR1 (105295171): inositol 1,4,5-trisphosphate receptor type 1 [K04958]
* FYN (105295260): tyrosine-protein kinase Fyn [K05703; EC 2.7.10.2]
* CAMK4 (105295473): calcium/calmodulin-dependent protein kinase type IV isoform X1 [K05869; EC 2.7.11.17]
* GNAI1 (105295517): guanine nucleotide-binding protein G(i) subunit alpha-1 [K04630]
* KCNJ6 (105295807): G protein-activated inward rectifier potassium channel 2 [K05000]
* GNG12 (105295886): guanine nucleotide-binding protein G(I)/G(S)/G(O) subunit gamma-12 [K04347]
* GNB3 (105295952): guanine nucleotide-binding protein G(I)/G(S)/G(T) subunit beta-3 [K07825]
* CHRNB2 (105296449): neuronal acetylcholine receptor subunit beta-2 [K04813]
* CREB3L4 (105296460): cyclic AMP-responsive element-binding protein 3-like protein 4 [K09048]
* NRAS (105296550): GTPase NRas isoform X1 [K07828]
* PIK3R2 (105296605): phosphatidylinositol 3-kinase regulatory subunit beta [K02649]
* CACNA1S (105296936): voltage-dependent L-type calcium channel subunit alpha-1S [K04857]
* 105297140: phosphatidylinositol 3-kinase regulatory subunit gamma isoform X1 [K02649]
* GNAI3 (105297202): guanine nucleotide-binding protein G(k) subunit alpha [K04630]
* CACNA1C (105297298): voltage-dependent L-type calcium channel subunit alpha-1C [K04850]
* ADCY6 (105297518): adenylate cyclase type 6 isoform X1 [K08046; EC 4.6.1.1]
* PRKCA (105297702): protein kinase C alpha type isoform X1 [K02677; EC 2.7.11.13]
* GNG3 (105297807): guanine nucleotide-binding protein G(I)/G(S)/G(O) subunit gamma-3 isoform X2 [K04540]
* CHRM1 (105297824): muscarinic acetylcholine receptor M1 [K04129]
* PLCB3 (105297846): 1-phosphatidylinositol 4,5-bisphosphate phosphodiesterase beta-3 [K05858; EC 3.1.4.11]
* ATF4 (105298070): cyclic AMP-dependent transcription factor ATF-4 [K04374]
* CREB1 (105298404): cyclic AMP-responsive element-binding protein 1 isoform X1 [K05870]
* CACNA1B (105298593): voltage-dependent N-type calcium channel subunit alpha-1B [K04849]
* AKT3 (105298702): RAC-gamma serine/threonine-protein kinase isoform X1 [K04456; EC 2.7.11.1]
* PLCB4 (105298737): 1-phosphatidylinositol 4,5-bisphosphate phosphodiesterase beta-4 isoform X1 [K05858; EC 3.1.4.11]
* KCNJ2 (105298934): inward rectifier potassium channel 2 [K04996]
* FOS (105299213): proto-oncogene c-Fos [K04379]
* PIK3R1 (105299371): phosphatidylinositol 3-kinase regulatory subunit alpha isoform X3 [K02649]
* CAMK2A (105299441): calcium/calmodulin-dependent protein kinase type II subunit alpha [K04515; EC 2.7.11.17]
* PLCB1 (105299444): 1-phosphatidylinositol 4,5-bisphosphate phosphodiesterase beta-1 [K05858; EC 3.1.4.11]
* KCNQ1 (105299523): potassium voltage-gated channel subfamily KQT member 1 [K04926]
* ADCY2 (105299581): adenylate cyclase type 2 [K08042; EC 4.6.1.1]
* ACHE (105299727): acetylcholinesterase isoform X3 [K01049; EC 3.1.1.7]
* GNB2 (105299738): guanine nucleotide-binding protein G(I)/G(S)/G(T) subunit beta-2 [K04537]
* 105300159: RAC-beta serine/threonine-protein kinase isoform X2 [K04456; EC 2.7.11.1]
* PIK3CG (105300332): phosphatidylinositol 4,5-bisphosphate 3-kinase catalytic subunit gamma isoform [K21289; EC 2.7.1.153]
* GNA11 (105300436): guanine nucleotide-binding protein subunit alpha-11 [K04635]
* CHRNA6 (105300583): neuronal acetylcholine receptor subunit alpha-6 isoform X1 [K04808]
* ITPR3 (105301042): inositol 1,4,5-trisphosphate receptor type 3 [K04960]
* KCNQ3 (105301246): potassium voltage-gated channel subfamily KQT member 3 [K04928]
* ADCY8 (105301250): adenylate cyclase type 8 [K08048; EC 4.6.1.1]
* CHRNA4 (105301459): neuronal acetylcholine receptor subunit alpha-4 [K04806]
* KCNQ2 (105301460): potassium voltage-gated channel subfamily KQT member 2 [K04927]
* 105301775: potassium inwardly-rectifying channel subfamily J member 14 [K05007]
* SLC5A7 (105302057): high affinity choline transporter 1 [K14387]
* 105302452: guanine nucleotide-binding protein G(q) subunit alpha [K04634]
* GNG4 (105302718): guanine nucleotide-binding protein G(I)/G(S)/G(O) subunit gamma-4 isoform X1 [K04541]
* CAMK2D (105302767): calcium/calmodulin-dependent protein kinase type II subunit delta [K04515; EC 2.7.11.17]
* ADCY9 (105303095): adenylate cyclase type 9 [K08049; EC 4.6.1.1]
* JAK2 (105303192): tyrosine-protein kinase JAK2 [K04447; EC 2.7.10.2]
* GNG13 (105303281): guanine nucleotide-binding protein G(I)/G(S)/G(O) subunit gamma-13 isoform X4 [K04547]
* GNB1 (105303584): guanine nucleotide-binding protein G(I)/G(S)/G(T) subunit beta-1 [K04536]
* AKT1 (105303899): RAC-alpha serine/threonine-protein kinase [K04456; EC 2.7.11.1]
* KCNQ4 (105304062): potassium voltage-gated channel subfamily KQT member 4 [K04929]
* 105304166: potassium inwardly-rectifying channel subfamily J member 12/18 [K05005]
* 105304198: potassium inwardly-rectifying channel subfamily J member 14 [K05007]
* CACNA1D (105304363): LOW QUALITY PROTEIN: voltage-dependent L-type calcium channel subunit alpha-1D [K04851]
* MAPK3 (105304566): mitogen-activated protein kinase 3 isoform X1 [K04371; EC 2.7.11.24]
* KCNQ5 (105305681): potassium voltage-gated channel subfamily KQT member 5 isoform X1 [K04930]
* HRAS (105305933): GTPase HRas isoform X1 [K02833]
* CREB3 (105306466): cyclic AMP-responsive element-binding protein 3 isoform X1 [K09048]
* CREB3L3 (105306745): cyclic AMP-responsive element-binding protein 3-like protein 3 [K09048]
* GNG14 (105307158): putative guanine nucleotide-binding protein G(I)/G(S)/G(O) subunit gamma-14 [K04347]
* CACNA1A (105307194): voltage-dependent P/Q-type calcium channel subunit alpha-1A [K04344]
* PIK3CD (105307215): phosphatidylinositol 4,5-bisphosphate 3-kinase catalytic subunit delta isoform isoform X1 [K00922; EC 2.7.1.153]
* GNGT2 (105307274): guanine nucleotide-binding protein G(I)/G(S)/G(O) subunit gamma-T2 [K04549]
* 105307287: nicotinic acetylcholine receptor alpha-7 [K04809]
* CHRNA3 (105307328): neuronal acetylcholine receptor subunit alpha-3 isoform X1 [K04805]
* CHRNB4 (105307336): neuronal acetylcholine receptor subunit beta-4 [K04815]
* GNB4 (105307521): guanine nucleotide-binding protein subunit beta-4 [K04538]
* PIK3CA (105307575): phosphatidylinositol 4,5-bisphosphate 3-kinase catalytic subunit alpha isoform [K00922; EC 2.7.1.153]
* GNG10 (105307968): guanine nucleotide-binding protein G(I)/G(S)/G(O) subunit gamma-10 [K04545]
* 105308299: adenylate cyclase type 1-like [K08041; EC 4.6.1.1]
* PRKACA (105308501): cAMP-dependent protein kinase catalytic subunit alpha [K04345; EC 2.7.11.11]
* CAMK2B (105308762): calcium/calmodulin-dependent protein kinase type II subunit beta [K04515; EC 2.7.11.17]
* 105308818: protein kinase C beta type [K19662; EC 2.7.11.13]
* PIK3CB (105308956): phosphatidylinositol 4,5-bisphosphate 3-kinase catalytic subunit beta isoform isoform X2 [K00922; EC 2.7.1.153]
* CACNA1F (105309056): voltage-dependent L-type calcium channel subunit alpha-1F isoform X1 [K04853]
* GNG2 (105309385): guanine nucleotide-binding protein G(I)/G(S)/G(O) subunit gamma-2 [K07826]
* ADCY4 (105309400): adenylate cyclase type 4 [K08044; EC 4.6.1.1]
* PRKCG (105309462): protein kinase C gamma type [K19663; EC 2.7.11.13]
* MAP2K1 (105309827): dual specificity mitogen-activated protein kinase kinase 1 isoform X1 [K04368; EC 2.7.12.2]
* 105310269: guanine nucleotide-binding protein G(I)/G(S)/G(O) subunit gamma-7 [K04543]
* CHRM3 (105311212): muscarinic acetylcholine receptor M3 [K04131]
* GNG8 (111744611): guanine nucleotide-binding protein G(I)/G(S)/G(O) subunit gamma-8 [K04544]

Compounds on the reference map, across all species:
CoA; Acetyl-CoA; Acetate; Calcium cation; Choline; Diacylglycerol; Potassium cation; 3',5'-Cyclic AMP; D-myo-Inositol 1,4,5-trisphosphate; Sodium cation; Acetylcholine; 1-Phosphatidyl-D-myo-inositol 4,5-bisphosphate

The pathway described above: Cholinergic synapse - Pteropus vampyrus (large flying fox)
KEGG pathway pvp04725
Class: Organismal Systems > Nervous system

Acetylcholine (ACh) is a neurotransmitter widely distributed in the central (and also peripheral, autonomic and enteric) nervous system (CNS). In the CNS, ACh facilitates many functions, such as learning, memory, attention and motor control. When released in the synaptic cleft, ACh binds to two distinct types of receptors: Ionotropic nicotinic acetylcholine receptors (nAChR) and metabotropic muscarinic acetylcholine receptors (mAChRs). The activation of nAChR by ACh leads to the rapid influx of Na+ and Ca2+ and subsequent cellular depolarization. Activation of mAChRs is relatively slow (milliseconds to seconds) and, depending on the subtypes present (M1-M5), they directly alter cellular homeostasis of phospholipase C, inositol trisphosphate, cAMP, and free calcium. In the cleft, ACh may also be hydrolyzed by acetylcholinesterase (AChE) into choline and acetate. The choline derived from ACh hydrolysis is recovered by a presynaptic high-affinity choline transporter (CHT).

Related pathways:
* Glycerophospholipid metabolism; MAPK signaling pathway; Calcium signaling pathway; Synaptic vesicle cycle; Fat digestion and absorption
